A KEGG organism pathway
Organism: Prionailurus viverrinus (fishing cat) (Eukaryotes > Animals > Mammals > Carnivora)
Projected from a reference pathway through KEGG orthologs, so not all of it need apply to this organism.

Interactions and regulation (reference wiring, genes placed by orthology):
EGF activates EGFR.
EGFR activates PLCG1/PLCG2, STAT5A/125158439 [STAT5B], CRKL/CRK and SHC1 group (SHC1, SHC2, SHC3, SHC4) by phosphorylation.
EGFR activates SRC and GRB2.
PLCG1/PLCG2 is linked to CAMK2G group (CAMK2G, CAMK2B, CAMK2D, CAMK2A) via D-myo-Inositol 1,4,5-trisphosphate.
PLCG1/PLCG2 is linked to PRKCA/PRKCB/PRKCG via Diacylglycerol.
SRC activates PTK2 by phosphorylation.
CRKL/CRK activates ABL1/ABL2.
SHC1 group activates GRB2.
GRB2 activates SOS1/SOS2.
SOS1/SOS2 activates HRAS/KRAS/NRAS.
HRAS/KRAS/NRAS activates BRAF/RAF1/ARAF.
BRAF/RAF1/ARAF activates MAP2K1/MAP2K2 by phosphorylation.
MAP2K1/MAP2K2 activates MAPK1/MAPK3 by phosphorylation.
MAPK1/MAPK3 activates MYC and ELK1 by phosphorylation.
GRB2 activates GAB1.
GAB1 activates PIK3CD group (PIK3CD, PIK3CB, PIK3CA, PIK3R2, PIK3R1, PIK3R3).
PIK3CD group is linked to AKT2/AKT3/AKT1 via Phosphatidylinositol-3,4,5-trisphosphate.
AKT2/AKT3/AKT1 activates MTOR by phosphorylation.
AKT2/AKT3/AKT1 inhibits BAD, GSK3B, CDKN1B and CDKN1A by phosphorylation.
MTOR activates RPS6KB2/RPS6KB1 by phosphorylation.
MTOR inhibits EIF4EBP1 by phosphorylation.
EGFR activates PLCG1/PLCG2, CBL/CBLB, STAT5A/125158439 [STAT5B] and CRKL/CRK by phosphorylation.
EGFR activates SRC and GRB2.
EGFR acts indirectly on NCK1.
NCK1 activates PAK1 group (PAK1, PAK2, PAK3, PAK4, PAK5, PAK6).
PAK1 group acts indirectly on MAP2K4/MAP2K7.
MAP2K4/MAP2K7 activates MAPK8/MAPK10/MAPK9 by phosphorylation.
MAPK8/MAPK10/MAPK9 activates JUN and ELK1 by phosphorylation.
TGFA activates EGFR.
AREG activates EGFR.
BTC activates EGFR and ERBB4.
ERBB4 activates SHC1 group by phosphorylation.
ERBB4 activates GRB2 and PIK3CD group.
ERBB4 activates STAT5A/125158439 [STAT5B] by phosphorylation.
HBEGF activates EGFR and ERBB4.
EREG activates EGFR and ERBB4.
ERBB2 activates SHC1 group by phosphorylation.
ERBB2 activates GRB2.
NRG1 activates ERBB3 and ERBB4.
ERBB3 activates PIK3CD group.
NRG2 activates ERBB3 and ERBB4.
The complex of ERBB3 + ERBB2 activates SHC1 group by phosphorylation.
The complex of ERBB3 + ERBB2 activates GRB2.
NRG3 activates ERBB4.
NRG4 activates ERBB4.
The complex of ERBB4 + ERBB2 activates SHC1 group by phosphorylation.
The complex of ERBB4 + ERBB2 activates GRB2 and PIK3CD group.

Genes:
PIK3CD (125172980): phosphatidylinositol 4,5-bisphosphate 3-kinase catalytic subunit delta isoform isoform X1 [K00922; EC 2.7.1.153]
PIK3CB (125174838): phosphatidylinositol 4,5-bisphosphate 3-kinase catalytic subunit beta isoform [K00922; EC 2.7.1.153]
PIK3CA (125175184): phosphatidylinositol 4,5-bisphosphate 3-kinase catalytic subunit alpha isoform [K00922; EC 2.7.1.153]
PLCG1 (125161716): 1-phosphatidylinositol 4,5-bisphosphate phosphodiesterase gamma-1 isoform X1 [K01116; EC 3.1.4.11]
BAD (125176067): bcl2-associated agonist of cell death [K02158]
PIK3R2 (125150373): phosphatidylinositol 3-kinase regulatory subunit beta [K02649]
PIK3R1 (125161995): phosphatidylinositol 3-kinase regulatory subunit alpha isoform X1 [K02649]
PIK3R3 (125172124): phosphatidylinositol 3-kinase regulatory subunit gamma isoform X1 [K02649]
PRKCA (125151135): protein kinase C alpha type [K02677; EC 2.7.11.13]
HRAS (125146782): GTPase HRas isoform X1 [K02833]
GSK3B (125174815): glycogen synthase kinase-3 beta isoform X1 [K03083; EC 2.7.11.26]
SOS1 (125161831): son of sevenless homolog 1 isoform X1 [K03099]
SOS2 (125167677): son of sevenless homolog 2 isoform X1 [K03099]
EGF (125164093): pro-epidermal growth factor [K04357]
EGFR (125160878): epidermal growth factor receptor isoform X1 [K04361; EC 2.7.10.1]
GRB2 (125151442): growth factor receptor-bound protein 2 [K04364]
BRAF (125152888): serine/threonine-protein kinase B-raf isoform X1 [K04365; EC 2.7.11.1]
RAF1 (125152491): RAF proto-oncogene serine/threonine-protein kinase isoform X1 [K04366; EC 2.7.11.1]
MAP2K1 (125167652): dual specificity mitogen-activated protein kinase kinase 1 [K04368; EC 2.7.12.2]
MAP2K2 (125149335): dual specificity mitogen-activated protein kinase kinase 2 [K04369; EC 2.7.12.2]
MAPK1 (125149069): mitogen-activated protein kinase 1 [K04371; EC 2.7.11.24]
MAPK3 (125154521): mitogen-activated protein kinase 3 isoform X1 [K04371; EC 2.7.11.24]
ELK1 (125157234): ETS domain-containing protein Elk-1 [K04375]
MYC (125156689): myc proto-oncogene protein [K04377]
PAK1 (125176605): serine/threonine-protein kinase PAK 1 [K04409; EC 2.7.11.1]
PAK2 (125174749): serine/threonine-protein kinase PAK 2 [K04410; EC 2.7.11.1]
MAP2K4 (125151583): dual specificity mitogen-activated protein kinase kinase 4 isoform X1 [K04430; EC 2.7.12.2]
MAP2K7 (125160526): dual specificity mitogen-activated protein kinase kinase 7 isoform X1 [K04431; EC 2.7.12.2]
CRKL (125149234): crk-like protein [K04438]
CRK (125152159): adapter molecule crk isoform X1 [K04438]
MAPK8 (125148372): mitogen-activated protein kinase 8 isoform X1 [K04440; EC 2.7.11.24]
MAPK10 (125164491): mitogen-activated protein kinase 10 isoform X1 [K04440; EC 2.7.11.24]
MAPK9 (125167460): mitogen-activated protein kinase 9 isoform X1 [K04440; EC 2.7.11.24]
JUN (125173215): transcription factor Jun [K04448]
AKT2 (125152911): RAC-beta serine/threonine-protein kinase isoform X1 [K04456; EC 2.7.11.1]
AKT3 (125155304): RAC-gamma serine/threonine-protein kinase isoform X1 [K04456; EC 2.7.11.1]
AKT1 (125167750): RAC-alpha serine/threonine-protein kinase [K04456; EC 2.7.11.1]
CAMK2G (125147418): calcium/calmodulin-dependent protein kinase type II subunit gamma isoform X1 [K04515; EC 2.7.11.17]
CAMK2B (125160440): calcium/calmodulin-dependent protein kinase type II subunit beta isoform X1 [K04515; EC 2.7.11.17]
CAMK2D (125163373): calcium/calmodulin-dependent protein kinase type II subunit delta isoform X1 [K04515; EC 2.7.11.17]
CAMK2A (125171549): calcium/calmodulin-dependent protein kinase type II subunit alpha [K04515; EC 2.7.11.17]
RPS6KB2 (125147134): ribosomal protein S6 kinase beta-2 isoform X1 [K04688; EC 2.7.11.1]
RPS6KB1 (125151143): ribosomal protein S6 kinase beta-1 isoform X1 [K04688; EC 2.7.11.1]
CBL (125176046): E3 ubiquitin-protein ligase CBL isoform X1 [K04707; EC 2.3.2.27]
ERBB2 (125158497): receptor tyrosine-protein kinase erbB-2 [K05083; EC 2.7.10.1]
ERBB3 (125169914): receptor tyrosine-protein kinase erbB-3 [K05084; EC 2.7.10.1]
ERBB4 (125171576): receptor tyrosine-protein kinase erbB-4 [K05085; EC 2.7.10.1]
NRG1 (125164429): neuregulin 1 [K05455]
NRG2 (125160614): neuregulin 2 [K05456]
NRG3 (125147931): neuregulin 3 [K05457]
NRG4 (125168226): neuregulin 4 [K05458]
SRC (125162234): proto-oncogene tyrosine-protein kinase Src [K05704; EC 2.7.10.2]
PTK2 (125156382): focal adhesion kinase 1 isoform X1 [K05725; EC 2.7.10.2]
PAK3 (125157540): serine/threonine-protein kinase PAK 3 [K05733; EC 2.7.11.1]
PAK4 (125152776): serine/threonine-protein kinase PAK 4 isoform X1 [K05734; EC 2.7.11.1]
PAK6 (125167324): serine/threonine-protein kinase PAK 6 [K05735; EC 2.7.11.1]
PAK5 (125162541): serine/threonine-protein kinase PAK 5 [K05736; EC 2.7.11.1]
PLCG2 (125152537): 1-phosphatidylinositol 4,5-bisphosphate phosphodiesterase gamma-2 [K05859; EC 3.1.4.11]
SHC1 (125155101): SHC-transforming protein 1 isoform X1 [K06279]
ABL1 (125150238): tyrosine-protein kinase ABL1 isoform X1 [K06619; EC 2.7.10.2]
CDKN1B (125170074): cyclin-dependent kinase inhibitor 1B [K06624]
CDKN1A (125166021): cyclin-dependent kinase inhibitor 1 [K06625]
MTOR (125172574): serine/threonine-protein kinase mTOR isoform X1 [K07203; EC 2.7.11.1]
EIF4EBP1 (125164115): eukaryotic translation initiation factor 4E-binding protein 1 [K07205]
NCK1 (125175373): NCK adaptor protein 1 [K07365]
KRAS (125170295): GTPase KRas [K07827]
NRAS (125171937): GTPase NRas [K07828]
HBEGF (125176430): heparin-binding EGF-like growth factor [K08523]
TGFA (125162665): protransforming growth factor alpha isoform X1 [K08774]
ARAF (125157334): serine/threonine-protein kinase A-Raf [K08845; EC 2.7.11.1]
ABL2 (125155745): tyrosine-protein kinase ABL2 isoform X1 [K08887; EC 2.7.10.2]
GAB1 (125163757): GRB2-associated-binding protein 1 [K09593]
AREG (125163964): amphiregulin isoform X1 [K09782]
BTC (125163941): betacellulin [K09783]
EREG (125164858): proepiregulin [K09784]
STAT5A (125158438): signal transducer and activator of transcription 5A [K11223]
125158439: signal transducer and activator of transcription 5B isoform X1 [K11224]
SHC2 (125159758): SHC-transforming protein 2 isoform X1 [K17447]
SHC3 (125150616): SHC-transforming protein 3 [K17448]
SHC4 (125168731): SHC-transforming protein 4 [K17449]
PRKCB (125154310): protein kinase C beta type isoform X1 [K19662; EC 2.7.11.13]
PRKCG (125153700): protein kinase C gamma type isoform X1 [K19663; EC 2.7.11.13]
CBLB (125174915): E3 ubiquitin-protein ligase CBL-B [K22517; EC 2.3.2.27]

The pathway described above: ErbB signaling pathway - Prionailurus viverrinus (fishing cat)
KEGG pathway pviv04012
Class: Environmental Information Processing > Signal transduction
